Pathway: Biosynthesis of various plant secondary metabolites - Planctopirus limnophila
KEGG pathway plm00999
Organism: Planctopirus limnophila (Prokaryotes > Bacteria > Planctomycetota > Planctopirus)
Genes are placed on KEGG's reference pathway by orthology. The organism may not use every step.
Class: Metabolism > Biosynthesis of other secondary metabolites

Reactions:
* L-Methionine => S-Adenosyl-L-methionine. Orthophosphate + Diphosphate + S-Adenosyl-L-methionine <=> ATP + L-Methionine + H2O (R00177, EC 2.5.1.6). Catalysed by S-adenosylmethionine synthetase: Plim_2224.
* 3-Dehydroshikimate => 3,5-Dehydroshikimate. 3-Dehydroshikimate + NADP+ <=> 3,5-Dehydroshikimate + NADPH + H+ (R12885, EC 1.1.1.25). Catalysed by 3-dehydroquinate dehydratase / shikimate dehydrogenase: Plim_1543, Plim_1839.
